Organism: Luteimicrobium xylanilyticum. Proteins placed by automatic annotation (unreviewed entries).

Sub-pathway: UDP from UMP (UMPK route)
Step 1 of 1: UMP kinase (EC 2.7.4.22). Genes: pyrH (KDY119_01406, A0A5P9Q9U1)
  UMP + ATP = UDP + ADP [RHEA:24400]

Sub-pathway: CTP from UDP
Step 2 of 2: CTP synthase (glutamine hydrolyzing) (EC 6.3.4.2). Genes: pyrG (KDY119_01583, A0A5P9Q9H6)
  UTP + L-glutamine + ATP + H2O = CTP + L-glutamate + ADP + phosphate + 2 H(+) [RHEA:26426]
  L-glutamine + H2O = L-glutamate + NH4(+) [RHEA:15889]
  UTP + NH4(+) + ATP = CTP + ADP + phosphate + 2 H(+) [RHEA:16597]

Pathway: CTP biosynthesis via de novo pathway (pyrimidine metabolism) in Luteimicrobium xylanilyticum.
